A KEGG organism pathway
Organism: Pseudomonas serboccidentalis (Prokaryotes > Bacteria > other Gammaproteobacteria > Pseudomonas)
Derived from the reference map by orthology, which does not show that the pathway is active here.
Only part of this genome's gene assignments is listed here.

[Genes]
* metH (NN484_09515): 5-methyltetrahydrofolate--homocysteine methyltransferase [K00548; EC 2.1.1.13]

This pathway is Cobalamin transport and metabolism - Pseudomonas serboccidentalis.
KEGG pathway plis04980
Class: Organismal Systems > Digestive system
